Organism: Nelumbo nucifera

Inferred computationally, by protein orthology, from the curated rice pathway; names of forms and residue numbers follow that pathway's proteins.

Steps in order:

Step 1. ent-copalyl diphosphate synthase
Equation: geranylgeranyl diphosphate -> ent-copalyl diphosphate
Takes place in: plastid stroma
Enzyme or catalyst: Homologues of ent-kaurene synthase A [chloroplast], ent-copalyl diphosphate synthase activity (EC 5.5.1.13)
Where:
  geranylgeranyl diphosphate = 2-trans,6-trans,10-trans-geranylgeranyl diphosphate
  ent-copalyl diphosphate = 5beta,9alpha,10alpha-labda-8(20),13-dien-15-yl diphosphate
  Homologues of ent-kaurene synthase A = any of NNU_06226-RA, NNU_06733-RA
Leads to: step 2

Step 2. Ent-kaurene synthase
Equation: ent-copalyl diphosphate [plastid stroma] -> PPi [chloroplast] + ent-kaur-16-ene [plastid stroma]
Enzyme or catalyst: NNU_00765-RA [chloroplast], ent-kaurene synthase activity (EC 4.2.3.19)
Where:
  ent-kaur-16-ene = ent-kaurene

Members (3): NNU_00765-RA, NNU_06226-RA, NNU_06733-RA

Pathway: Ent-kaurene biosynthesis
Plant Reactome R-NNU-1119348; GO: ent-kaurene biosynthetic process (GO:0033332)

Part of: Secondary metabolism